One subsystem of EMBL GEMs Methylohalobius crimeensis 10Ki, a genome-scale metabolic model of Methylohalobius crimeensis 10Ki: 34 reactions and 17 genes.
The model file names no subsystems; reactions are grouped by the subsystem or pathway that their identifiers have in BiGG, VMH, KEGG or MetaCyc, so a group may be only a fragment of its pathway.

reaction | equation | compartment | EC | gene rule | PMID
Calcium / sodium antiporter (1:1) | Calcium [cytosol] + Sodium [periplasm] <=> Sodium [cytosol] + Calcium [periplasm] | several | - | WP_022946985.1 | -
Chloride transport out via proton antiport (2:1) (periplasm) | H+ [cytosol] + 2 Chloride [periplasm] => 2 Chloride [cytosol] + H+ [periplasm] | several | - | WP_051149813.1 | -
Cuprous Oxidase (Cu+1) | 4 Cu+ + 4 H+ + O2 => 4 Cu2+ + 2 H2O | periplasm | 1.16.3 | WP_022949300.1 | -
Copper transport in via permease (no H+) | Cu2+ [periplasm] => Cu2+ [cytosol] | several | - | WP_022948303.1 | -
Copper (Cu+2) ABC transporter (periplasm) | ATP [cytosol] + Cu2+ [cytosol] + H2O [cytosol] => ADP [cytosol] + H+ [cytosol] + Phosphate [cytosol] + Cu2+ [periplasm] | several | 3.6.3.4 | WP_051149791.1 | -
FMNH2-dependent monooxygenase (methanesulfonate) | Reduced FMN + Methanesulfonate + O2 => Formaldehyde + FMN + H+ + H2O + Sulfite | cytosol | 1.14.14.5 | - | -
FMNH2-dependent monooxygenase (butanesulfonate) | Butanesulfonate + Reduced FMN + O2 => Butanal + FMN + H+ + H2O + Sulfite | cytosol | 1.14.14.5 | - | -
Iron (II) transport via ABC system (periplasm) | ATP [cytosol] + H2O [cytosol] + Fe2+ [periplasm] => ADP [cytosol] + Fe2+ [cytosol] + H+ [cytosol] + Phosphate [cytosol] | several | - | WP_022948034.1 or WP_022949898.1 | -
Iron (+2) transport in via permease (no H+) | Fe2+ [periplasm] => Fe2+ [cytosol] | several | - | WP_022948303.1 | -
Fe-enterobactin transport via ABC system (periplasm) | ATP [cytosol] + H2O [cytosol] + Fe-enterobactin [periplasm] => ADP [cytosol] + Fe-enterobactin [cytosol] + H+ [cytosol] + Phosphate [cytosol] | several | 3.6.3.34 | - | -
Fe-enterobactin reduction (Fe(III)-unloading) | Flavin adenine dinucleotide reduced + 2 Fe-enterobactin => 2 Enterochelin + Flavin adenine dinucleotide oxidized + 2 Fe2+ + 2 H+ | cytosol | - | - | -
Enterochelin transport (secretion periplasm) | Enterochelin [periplasm] + H+ [periplasm] => H+ [cytosol] + Enterochelin [extracellular space] | several | - | WP_084684884.1 | -
Ferroxidase | 4 Fe2+ + 4 H+ + O2 => 4 Fe3+ + 2 H2O | periplasm | 1.16.3.1 | WP_022949300.1 | -
Magnesium (+2) transport in via diffusion | Magnesium [periplasm] => Magnesium [cytosol] | several | - | WP_022949504.1 | -
Magnesium (Mg+2) ABC transporter (ubtake, periplasm) | ATP [cytosol] + H2O [cytosol] + Magnesium [periplasm] => ADP [cytosol] + H+ [cytosol] + Magnesium [cytosol] + Phosphate [cytosol] | several | 3.6.3.2 | WP_084684947.1 | -
Molybdate transport via ABC system (periplasm) | ATP [cytosol] + H2O [cytosol] + Molybdate [periplasm] => ADP [cytosol] + H+ [cytosol] + Molybdate [cytosol] + Phosphate [cytosol] | several | 3.6.3.29 | WP_022950155.1 and WP_022950156.1 and WP_022950157.1 | -
Sodium transport out via proton antiport (cytoplasm to periplasm) | Sodium [cytosol] + H+ [periplasm] => H+ [cytosol] + Sodium [periplasm] | several | - | WP_051149778.1 or WP_084684892.1 | -
Ammonia reversible transport (periplasm) | Ammonium [periplasm] <=> Ammonium [cytosol] | several | - | WP_022948343.1 (can also be spontaneous) | -
O2 transport via diffusion (periplasm) | O2 [periplasm] <=> O2 [cytosol] | several | - | none (spontaneous) | -
Salmochelin S4 Fe III transport via ABC system periplasm | ATP [cytosol] + H2O [cytosol] + Salmochelin-S4-Fe-III [periplasm] => ADP [cytosol] + H+ [cytosol] + Phosphate [cytosol] + Salmochelin-S4-Fe-III [cytosol] | several | - | - | -
Salmochelin S4 Fe III reduction Fe III unloading | Flavin adenine dinucleotide reduced + 2 Salmochelin-S4-Fe-III => Flavin adenine dinucleotide oxidized + 2 Fe2+ + 2 H+ + 2 Salmochelin-S4 | cytosol | - | - | -
Salmochelin S4 transport secretion periplasm | H+ [periplasm] + Salmochelin-S4 [periplasm] => H+ [cytosol] + Salmochelin-S4 [extracellular space] | several | - | - | -
Sulfate transport via ABC system (periplasm) | ATP [cytosol] + H2O [cytosol] + Sulfate [periplasm] => ADP [cytosol] + H+ [cytosol] + Phosphate [cytosol] + Sulfate [cytosol] | several | 3.6.3.25 | WP_022950155.1 and WP_022950156.1 and WP_022950157.1 | -
Thiosulfate transport via ABC system (periplasm) | ATP [cytosol] + H2O [cytosol] + Thiosulfate [periplasm] => ADP [cytosol] + H+ [cytosol] + Phosphate [cytosol] + Thiosulfate [cytosol] | several | 3.6.3.25 | - | -
Cadmium (Cd+2) transport out via proton antiport (periplasm) | Cadmium [cytosol] + H+ [periplasm] => H+ [cytosol] + Cadmium [periplasm] | several | - | WP_022948638.1 | -
Cadmium (+2) transport in via permease (no H+) | Cadmium [periplasm] => Cadmium [cytosol] | several | - | WP_022948303.1 | -
Cobalt (Co+2) transport out via proton antiport (periplasm) | Co2+ [cytosol] + H+ [periplasm] => H+ [cytosol] + Co2+ [periplasm] | several | - | WP_022948638.1 | -
Cobalt transport in via permease (no H+) | Co2+ [periplasm] => Co2+ [cytosol] | several | - | WP_022948303.1 or WP_022949504.1 | -
Manganese (Mn+2) transport out via proton antiport (periplasm) | Mn2+ [cytosol] + H+ [periplasm] => H+ [cytosol] + Mn2+ [periplasm] | several | - | WP_022948638.1 | -
Manganese transport in via permease (no H+) | Mn2+ [periplasm] => Mn2+ [cytosol] | several | - | WP_022948303.1 | -
Nickle (Ni+2) transport out via proton antiport (periplasm) | Nickel [cytosol] + H+ [periplasm] => H+ [cytosol] + Nickel [periplasm] | several | - | WP_022948638.1 | -
Nickel (+2) transport in via permease (no H+) | Nickel [periplasm] => Nickel [cytosol] | several | - | WP_022949504.1 | -
Zinc (Zn+2) transport out via proton antiport (periplasm) | Zinc [cytosol] + H+ [periplasm] => H+ [cytosol] + Zinc [periplasm] | several | - | WP_022948638.1 | -
Zinc transport in via permease (no H+) | Zinc [periplasm] => Zinc [cytosol] | several | - | WP_022948303.1 | -

Genes: WP_022946985.1, WP_022948638.1, WP_022948303.1, WP_051149813.1, WP_022949504.1, WP_022949300.1, WP_051149791.1, WP_022948034.1, WP_022949898.1, WP_084684884.1, WP_084684947.1, WP_022950155.1, WP_022950156.1, WP_022950157.1, WP_051149778.1, WP_084684892.1, WP_022948343.1

Subsystem: Inorganic Ion Transport and Metabolism